Organism: Delftia acidovorans SPH-1. Proteins placed by automatic annotation (unreviewed entries).

Other members. Genes: Daci_3060 (A9C262)

Pathway: Fe-Mo cofactor biosynthesis (cofactor biosynthesis) in Delftia acidovorans SPH-1.
